Transport, Inner Membrane in Flavobacterium fluvii DSM 19978
Subsystem of EMBL GEMs Flavobacterium fluvii DSM 19978, a genome-scale metabolic model of Flavobacterium fluvii DSM 19978. It holds 90 reactions and 34 genes.
The model file names no subsystems; reactions are grouped by the subsystem or pathway that their identifiers have in BiGG, VMH, KEGG or MetaCyc, so a group may be only a fragment of its pathway.

reaction | equation | compartment | EC | gene rule | PMID
2AGPE141tipp: 2-Acyl-sn-glycero-3-phosphoethanolamine (n-C14:1) transporter via facilitated diffusion (periplasm) | 2-Acyl-sn-glycero-3-phosphoethanolamine (n-C14:1) [periplasm] → 2-Acyl-sn-glycero-3-phosphoethanolamine (n-C14:1) [cytosol] | several | - | - | -
2AGPE161tipp: 2-Acyl-sn-glycero-3-phosphoethanolamine (n-C16:1) transporter via facilitated diffusion (periplasm) | 2-Acyl-sn-glycero-3-phosphoethanolamine (n-C16:1) [periplasm] → 2-Acyl-sn-glycero-3-phosphoethanolamine (n-C16:1) [cytosol] | several | - | - | -
2AGPE181tipp: 2-Acyl-sn-glycero-3-phosphoethanolamine (n-C18:1) transporter via facilitated diffusion (periplasm) | 2-Acyl-sn-glycero-3-phosphoethanolamine (n-C18:1) [periplasm] → 2-Acyl-sn-glycero-3-phosphoethanolamine (n-C18:1) [cytosol] | several | - | - | -
2AGPG120tipp: 2-Acyl-sn-glycero-3-phosphoglycerol (n-C12:0) transporter via facilitated diffusion (periplasm) | 2-Acyl-sn-glycero-3-phosphoglycerol (n-C12:0) [periplasm] → 2-Acyl-sn-glycero-3-phosphoglycerol (n-C12:0) [cytosol] | several | - | - | -
2AGPG161tipp: 2-Acyl-sn-glycero-3-phosphoglycerol (n-C16:1) transporter via facilitated diffusion (periplasm) | 2-Acyl-sn-glycero-3-phosphoglycerol (n-C16:1) [periplasm] → 2-Acyl-sn-glycero-3-phosphoglycerol (n-C16:1) [cytosol] | several | - | - | -
2AGPG180tipp: 2-Acyl-sn-glycero-3-phosphoglycerol (n-C18:0) transporter via facilitated diffusion (periplasm) | 2-Acyl-sn-glycero-3-phosphoglycerol (n-C18:0) [periplasm] → 2-Acyl-sn-glycero-3-phosphoglycerol (n-C18:0) [cytosol] | several | - | - | -
2AGPG181tipp: 2-Acyl-sn-glycero-3-phosphoglycerol (n-C18:1) transporter via facilitated diffusion (periplasm) | 2-Acyl-sn-glycero-3-phosphoglycerol (n-C18:1) [periplasm] → 2-Acyl-sn-glycero-3-phosphoglycerol (n-C18:1) [cytosol] | several | - | - | -
3OXOADPt_pp: 3OXOADPt LPAREN pp RPAREN | H+ [periplasm] + 3-Oxoadipate [periplasm] ⇌ H+ [cytosol] + 3-Oxoadipate [cytosol] | several | - | - | -
4HOXPACt2pp: 4 hydroxyphenylacetate transport in via proton symport periplasm | H+ [periplasm] + 4-Hydroxyphenylacetate [periplasm] → H+ [cytosol] + 4-Hydroxyphenylacetate [cytosol] | several | - | - | -
ADEt2rpp: Adenine transport via proton symport (reversible) (periplasm) | Adenine [periplasm] + H+ [periplasm] ⇌ Adenine [cytosol] + H+ [cytosol] | several | - | WP_073370058.1 | -
ADNt2pp: Adenosine transport in via proton symport (periplasm) | Adenosine [periplasm] + H+ [periplasm] ⇌ Adenosine [cytosol] + H+ [cytosol] | several | - | WP_073371739.1 | -
ALAALAabcpp: D-alanyl-D-alanine (DalaDala) transport via ABC system (periplasm) | ATP [cytosol] + H2O [cytosol] + D-Alanyl-D-alanine [periplasm] → ADP [cytosol] + D-Alanyl-D-alanine [cytosol] + H+ [cytosol] + Phosphate [cytosol] | several | - | - | -
ASO3t4pp: Arsenite transporter via sodium antiport (periplasm) | Arsenite [cytosol] + Sodium [periplasm] → Sodium [cytosol] + Arsenite [periplasm] | several | - | WP_073371337.1 | -
ASPt2pp: L-aspartate transport in via proton symport (periplasm) | L-Aspartate [periplasm] + H+ [periplasm] → L-Aspartate [cytosol] + H+ [cytosol] | several | - | WP_073371242.1 | -
CO2tpp: CO2 transporter via diffusion (periplasm) | CO2 [periplasm] ⇌ CO2 [cytosol] | several | - | none (spontaneous) | -
CYTDt2pp: Cytidine transport in via proton symport (periplasm) | Cytidine [periplasm] + H+ [periplasm] ⇌ Cytidine [cytosol] + H+ [cytosol] | several | - | WP_073371739.1 | -
DADNt2pp: Deoxyadenosine transport in via proton symport (periplasm) | Deoxyadenosine [periplasm] + H+ [periplasm] → Deoxyadenosine [cytosol] + H+ [cytosol] | several | - | WP_073371739.1 | -
DALAt2pp: D-alanine transport in via proton symport (periplasm) | D-Alanine [periplasm] + H+ [periplasm] → D-Alanine [cytosol] + H+ [cytosol] | several | - | - | -
DARBt3ipp: D-arabinose transport via proton antiport (periplasm) | H+ [periplasm] + D Arabinose [cytosol] → H+ [cytosol] + D Arabinose [periplasm] | several | - | WP_073367161.1 | -
DCYTt2pp: Deoxycytidine transport in via proton symport (periplasm) | Deoxycytidine [periplasm] + H+ [periplasm] → Deoxycytidine [cytosol] + H+ [cytosol] | several | - | WP_073371739.1 | -
DGSNt2pp: Deoxyguanosine transport in via proton symport (periplasm) | Deoxyguanosine [periplasm] + H+ [periplasm] → Deoxyguanosine [cytosol] + H+ [cytosol] | several | - | WP_073371739.1 | -
DINSt2pp: Deoxyinosine transport in via proton symport (periplasm) | Deoxyinosine [periplasm] + H+ [periplasm] → Deoxyinosine [cytosol] + H+ [cytosol] | several | - | WP_073371739.1 | -
DURIt2pp: Deoxyuridine transport in via proton symport (periplasm) | Deoxyuridine [periplasm] + H+ [periplasm] → Deoxyuridine [cytosol] + H+ [cytosol] | several | - | WP_073371739.1 | -
FACOAL40It2pp: Fatty-acid--CoA ligase (isobutanoate transport via vectoral Co-A coupling) | ATP [cytosol] + Coenzyme A [cytosol] + H+ [periplasm] + Isobutyrate [periplasm] → AMP [cytosol] + H+ [cytosol] + Diphosphate [cytosol] + Isobutyryl-CoA [cytosol] | several | - | - | -
FALDtpp: Formaldehyde transport via diffusion (periplasm) | Formaldehyde [periplasm] ⇌ Formaldehyde [cytosol] | several | - | none (spontaneous) | -
FE2Gabcpp: Iron (II) transport via ABC system (GTP) (periplasm) | GTP [cytosol] + H2O [cytosol] + Fe2+ [periplasm] → Fe2+ [cytosol] + GDP [cytosol] + H+ [cytosol] + Phosphate [cytosol] | several | - | WP_073370675.1 | -
FE3Gabcpp: Iron (III) transport via ABC system (GTP) (periplasm) | GTP [cytosol] + H2O [cytosol] + Fe3+ [periplasm] → Fe3+ [cytosol] + GDP [cytosol] + H+ [cytosol] + Phosphate [cytosol] | several | - | WP_073370675.1 | -
FEENTERtpp: Enterochelin transport (secretion) | Enterochelin [cytosol] + H+ [periplasm] → H+ [cytosol] + Enterochelin [periplasm] | several | - | WP_073367376.1 | -
FUCtpp: L-fucose transport via proton symport (periplasm) | L-Fucose [periplasm] + H+ [periplasm] ⇌ L-Fucose [cytosol] + H+ [cytosol] | several | - | WP_073370747.1 | -
G3PGabcpp: Sn-glycerol-3-phosphoglycerol transport via ABC system (periplasm) | ATP [cytosol] + H2O [cytosol] + Glycerophosphoglycerol [periplasm] → ADP [cytosol] + Glycerophosphoglycerol [cytosol] + H+ [cytosol] + Phosphate [cytosol] | several | - | - | -
GALCTNLt2pp: L-galactonate transport via proton symport (periplasm) | L-Galactonate [periplasm] + H+ [periplasm] → L-Galactonate [cytosol] + H+ [cytosol] | several | - | WP_073370093.1 | -
GALURt2rpp: D-galacturonate transport via proton symport, reversible (periplasm) | D-Galacturonate [periplasm] + H+ [periplasm] ⇌ D-Galacturonate [cytosol] + H+ [cytosol] | several | - | WP_073369995.1 or WP_073370428.1 or WP_073370911.1 | -
GLCt2pp: D-glucose transport in via proton symport (periplasm) | D-Glucose [periplasm] + H+ [periplasm] → D-Glucose [cytosol] + H+ [cytosol] | several | - | WP_073368706.1 | -
GLCURt2rpp: D-glucuronate transport via proton symport, reversible (periplasm) | D-Glucuronate [periplasm] + H+ [periplasm] ⇌ D-Glucuronate [cytosol] + H+ [cytosol] | several | - | WP_073369995.1 or WP_073370428.1 or WP_073370911.1 | -
GLUt2rpp: L-glutamate transport via proton symport, reversible (periplasm) | L-Glutamate [periplasm] + H+ [periplasm] ⇌ L-Glutamate [cytosol] + H+ [cytosol] | several | - | WP_073371242.1 | -
GLYC3Pt6pp: Glycerol-3-phosphate : phosphate antiporter (periplasm) | Phosphate [cytosol] + Glycerol 3-phosphate [periplasm] → Glycerol 3-phosphate [cytosol] + Phosphate [periplasm] | several | - | - | -
GLYCtpp: Glycerol transport via channel (periplasm) | Glycerol [cytosol] ⇌ Glycerol [periplasm] | several | - | none (spontaneous) | -
GSNt2pp: Guanosine transport in via proton symport (periplasm) | Guanosine [periplasm] + H+ [periplasm] → Guanosine [cytosol] + H+ [cytosol] | several | - | WP_073371739.1 | -
GUAt2pp: Guanine transport in via proton symport (periplasm) | Guanine [periplasm] + H+ [periplasm] → Guanine [cytosol] + H+ [cytosol] | several | - | WP_073370058.1 | -
H2Otpp: H2O transport via diffusion (periplasm) | H2O [periplasm] ⇌ H2O [cytosol] | several | - | WP_073370314.1 (can also be spontaneous) | -
HXANt2pp: Hypoxanthine transport in via proton symport (periplasm) | H+ [periplasm] + Hypoxanthine [periplasm] → H+ [cytosol] + Hypoxanthine [cytosol] | several | - | WP_073370058.1 | -
INOSTt4pp: Na+/myo-inositol symporter (periplasm) | Myo-Inositol [periplasm] + Sodium [periplasm] → Myo-Inositol [cytosol] + Sodium [cytosol] | several | - | WP_073368295.1 | -
INSt2pp: Inosine transport in via proton symport (periplasm) | H+ [periplasm] + Inosine [periplasm] ⇌ H+ [cytosol] + Inosine [cytosol] | several | - | WP_073371739.1 | -
K2L4Aabcpp: KDO(2)-lipid IV A transport via ABC system (periplasm) | ATP [cytosol] + H2O [cytosol] + KDO(2)-lipid IV(A) [cytosol] → ADP [cytosol] + H+ [cytosol] + Phosphate [cytosol] + KDO(2)-lipid IV(A) [periplasm] | several | - | WP_073370067.1 or WP_073371270.1 | -
LALADGLUtpp: L-alanyl-D-glutamate transport in via proton symport (periplasm) | L-alanine-D-glutamate [periplasm] + H+ [periplasm] → L-alanine-D-glutamate [cytosol] + H+ [cytosol] | several | - | WP_073368330.1 or WP_073368333.1 | -
LYXt2pp: L-Lyxose transport via proton symport (periplasm) | H+ [periplasm] + L-Lyxose [periplasm] → H+ [cytosol] + L-Lyxose [cytosol] | several | - | WP_073369043.1 | -
MEOHtrpp: Methanol reversible transport via diffusion (periplasm) | Methanol [periplasm] ⇌ Methanol [cytosol] | several | - | none (spontaneous) | -
NH4t4pp: Ammonium transport out via K+ antiport (periplasm) | Potassium [cytosol] + Ammonium [periplasm] → Ammonium [cytosol] + Potassium [periplasm] | several | - | WP_073371259.1 | -
NO3abcpp: Nitrate transport via ABC system (periplasm) | ATP [cytosol] + H2O [cytosol] + Nitrate [periplasm] → ADP [cytosol] + H+ [cytosol] + Nitrate [cytosol] + Phosphate [cytosol] | several | 3.6.3.26 | WP_073370993.1 and WP_073370994.1 | -
NO3t2pp: Nitrate transport in via proton symport (periplasm) | H+ [periplasm] + Nitrate [periplasm] → H+ [cytosol] + Nitrate [cytosol] | several | - | WP_073371002.1 | -
OXFOt4pp: Oxalate:Formate antiporter (periplasm) | Formate [cytosol] + Oxalate [periplasm] ⇌ Oxalate [cytosol] + Formate [periplasm] | several | - | - | -
PA120abcpp: Phosphatidate transport via ABC system (n-C12:0, periplasm) | ATP [cytosol] + H2O [cytosol] + 1,2-didodecanoyl-sn-glycerol 3-phosphate [cytosol] → ADP [cytosol] + H+ [cytosol] + Phosphate [cytosol] + 1,2-didodecanoyl-sn-glycerol 3-phosphate [periplasm] | several | - | WP_073370067.1 or WP_073371270.1 | -
PA140abcpp: Phosphatidate transport via ABC system (n-C14:0, periplasm) | ATP [cytosol] + H2O [cytosol] + 1,2-ditetradecanoyl-sn-glycerol 3-phosphate [cytosol] → ADP [cytosol] + H+ [cytosol] + Phosphate [cytosol] + 1,2-ditetradecanoyl-sn-glycerol 3-phosphate [periplasm] | several | - | WP_073370067.1 or WP_073371270.1 | -
PA141abcpp: Phosphatidate transport via ABC system (n-C14:1, periplasm) | ATP [cytosol] + H2O [cytosol] + 1,2-ditetradec-7-enoyl-sn-glycerol 3-phosphate [cytosol] → ADP [cytosol] + H+ [cytosol] + Phosphate [cytosol] + 1,2-ditetradec-7-enoyl-sn-glycerol 3-phosphate [periplasm] | several | - | WP_073370067.1 or WP_073371270.1 | -
PA160abcpp: Phosphatidate transport via ABC system (n-C16:0, periplasm) | ATP [cytosol] + H2O [cytosol] + 1,2-dihexadecanoyl-sn-glycerol 3-phosphate [cytosol] → ADP [cytosol] + H+ [cytosol] + Phosphate [cytosol] + 1,2-dihexadecanoyl-sn-glycerol 3-phosphate [periplasm] | several | - | WP_073370067.1 or WP_073371270.1 | -
PA161abcpp: Phosphatidate transport via ABC system (n-C16:1, periplasm) | ATP [cytosol] + H2O [cytosol] + 1,2-dihexadec-9-enoyl-sn-glycerol 3-phosphate [cytosol] → ADP [cytosol] + H+ [cytosol] + Phosphate [cytosol] + 1,2-dihexadec-9-enoyl-sn-glycerol 3-phosphate [periplasm] | several | - | WP_073370067.1 or WP_073371270.1 | -
PA180abcpp: Phosphatidate transport via ABC system (n-C18:0, periplasm) | ATP [cytosol] + H2O [cytosol] + 1,2-dioctadecanoyl-sn-glycerol 3-phosphate [cytosol] → ADP [cytosol] + H+ [cytosol] + Phosphate [cytosol] + 1,2-dioctadecanoyl-sn-glycerol 3-phosphate [periplasm] | several | - | WP_073370067.1 or WP_073371270.1 | -
PA181abcpp: Phosphatidate transport via ABC system (n-C18:1, periplasm) | ATP [cytosol] + H2O [cytosol] + 1,2-dioctadec-11-enoyl-sn-glycerol 3-phosphate [cytosol] → ADP [cytosol] + H+ [cytosol] + Phosphate [cytosol] + 1,2-dioctadec-11-enoyl-sn-glycerol 3-phosphate [periplasm] | several | - | WP_073370067.1 or WP_073371270.1 | -
PACt3: Phenylacetic acid transport via sodium symport MSF | Sodium [periplasm] + Phenylacetic acid [periplasm] ⇌ Sodium [cytosol] + Phenylacetic acid [cytosol] | several | - | - | -
PE120abcpp: Phosphatidylethanolamine transport via ABC system (n-C12:0, periplasm) | ATP [cytosol] + H2O [cytosol] + Phosphatidylethanolamine (didodecanoyl, n-C12:0) [cytosol] → ADP [cytosol] + H+ [cytosol] + Phosphate [cytosol] + Phosphatidylethanolamine (didodecanoyl, n-C12:0) [periplasm] | several | - | WP_073370067.1 or WP_073371270.1 or WP_073371375.1 | -
PE140abcpp: Phosphatidylethanolamine transport via ABC system (n-C14:0, periplasm) | ATP [cytosol] + H2O [cytosol] + Phosphatidylethanolamine (ditetradecanoyl, n-C14:0) [cytosol] → ADP [cytosol] + H+ [cytosol] + Phosphate [cytosol] + Phosphatidylethanolamine (ditetradecanoyl, n-C14:0) [periplasm] | several | - | WP_073370067.1 or WP_073371270.1 | -
PE141abcpp: Phosphatidylethanolamine transport via ABC system (n-C14:1, periplasm) | ATP [cytosol] + H2O [cytosol] + Phosphatidylethanolamine (ditetradec-7-enoyl, n-C14:1) [cytosol] → ADP [cytosol] + H+ [cytosol] + Phosphate [cytosol] + Phosphatidylethanolamine (ditetradec-7-enoyl, n-C14:1) [periplasm] | several | - | WP_073370067.1 or WP_073371270.1 | -
PE160abcpp: Phosphatidylethanolamine transport via ABC system (n-C16:0, periplasm) | ATP [cytosol] + H2O [cytosol] + Phosphatidylethanolamine (dihexadecanoyl, n-C16:0) [cytosol] → ADP [cytosol] + H+ [cytosol] + Phosphate [cytosol] + Phosphatidylethanolamine (dihexadecanoyl, n-C16:0) [periplasm] | several | - | WP_073370067.1 or WP_073371270.1 or WP_073371375.1 | -
PE161abcpp: Phosphatidylethanolamine transport via ABC system (n-C16:1, periplasm) | ATP [cytosol] + H2O [cytosol] + Phosphatidylethanolamine (dihexadec-9enoyl, n-C16:1) [cytosol] → ADP [cytosol] + H+ [cytosol] + Phosphate [cytosol] + Phosphatidylethanolamine (dihexadec-9enoyl, n-C16:1) [periplasm] | several | - | WP_073370067.1 or WP_073371270.1 or WP_073371375.1 | -
PE180abcpp: Phosphatidylethanolamine transport via ABC system (n-C18:0, periplasm) | ATP [cytosol] + H2O [cytosol] + Phosphatidylethanolamine (dioctadecanoyl, n-C18:0) [cytosol] → ADP [cytosol] + H+ [cytosol] + Phosphate [cytosol] + Phosphatidylethanolamine (dioctadecanoyl, n-C18:0) [periplasm] | several | - | WP_073370067.1 or WP_073371270.1 or WP_073371375.1 | -
PE181abcpp: Phosphatidylethanolamine transport via ABC system (n-C18:1, periplasm) | ATP [cytosol] + H2O [cytosol] + Phosphatidylethanolamine (dioctadec-11-enoyl, n-C18:1) [cytosol] → ADP [cytosol] + H+ [cytosol] + Phosphate [cytosol] + Phosphatidylethanolamine (dioctadec-11-enoyl, n-C18:1) [periplasm] | several | - | WP_073370067.1 or WP_073371270.1 or WP_073371375.1 | -
PG120abcpp: Phosphatidylglycerol transport via ABC system (n-C12:0, periplasm) | ATP [cytosol] + H2O [cytosol] + Phosphatidylglycerol (didodecanoyl, n-C12:0) [cytosol] → ADP [cytosol] + H+ [cytosol] + Phosphate [cytosol] + Phosphatidylglycerol (didodecanoyl, n-C12:0) [periplasm] | several | - | WP_073370067.1 or WP_073371270.1 | -
PG140abcpp: Phosphatidylglycerol transport via ABC system (n-C14:0, periplasm) | ATP [cytosol] + H2O [cytosol] + Phosphatidylglycerol (ditetradecanoyl, n-C14:0) [cytosol] → ADP [cytosol] + H+ [cytosol] + Phosphate [cytosol] + Phosphatidylglycerol (ditetradecanoyl, n-C14:0) [periplasm] | several | - | WP_073370067.1 or WP_073371270.1 | -
PG141abcpp: Phosphatidylglycerol transport via ABC system (n-C14:1, periplasm) | ATP [cytosol] + H2O [cytosol] + Phosphatidylglycerol (ditetradec-7-enoyl, n-C14:1) [cytosol] → ADP [cytosol] + H+ [cytosol] + Phosphate [cytosol] + Phosphatidylglycerol (ditetradec-7-enoyl, n-C14:1) [periplasm] | several | - | WP_073370067.1 or WP_073371270.1 | -
PG160abcpp: Phosphatidylglycerol transport via ABC system (n-C16:0, periplasm) | ATP [cytosol] + H2O [cytosol] + Phosphatidylglycerol (dihexadecanoyl, n-C16:0) [cytosol] → ADP [cytosol] + H+ [cytosol] + Phosphate [cytosol] + Phosphatidylglycerol (dihexadecanoyl, n-C16:0) [periplasm] | several | - | WP_073370067.1 or WP_073371270.1 | -
PG161abcpp: Phosphatidylglycerol transport via ABC system (n-C16:1, periplasm) | ATP [cytosol] + H2O [cytosol] + Phosphatidylglycerol (dihexadec-9-enoyl, n-C16:1) [cytosol] → ADP [cytosol] + H+ [cytosol] + Phosphate [cytosol] + Phosphatidylglycerol (dihexadec-9-enoyl, n-C16:1) [periplasm] | several | - | WP_073370067.1 or WP_073371270.1 | -
PG180abcpp: Phosphatidylglycerol transport via ABC system (n-C18:0, periplasm) | ATP [cytosol] + H2O [cytosol] + Phosphatidylglycerol (dioctadecanoyl, n-C18:0) [cytosol] → ADP [cytosol] + H+ [cytosol] + Phosphate [cytosol] + Phosphatidylglycerol (dioctadecanoyl, n-C18:0) [periplasm] | several | - | WP_073370067.1 or WP_073371270.1 | -
PG181abcpp: Phosphatidylglycerol transport via ABC system (n-C18:1, periplasm) | ATP [cytosol] + H2O [cytosol] + Phosphatidylglycerol (dioctadec-11-enoyl, n-C18:1) [cytosol] → ADP [cytosol] + H+ [cytosol] + Phosphate [cytosol] + Phosphatidylglycerol (dioctadec-11-enoyl, n-C18:1) [periplasm] | several | - | WP_073370067.1 or WP_073371270.1 | -
PGP141abcpp: Phosphatidylglycerophosphate transport via ABC system (n-C14:1, periplasm) | ATP [cytosol] + H2O [cytosol] + Phosphatidylglycerophosphate (ditetradec-7-enoyl, n-C14:1) [cytosol] → ADP [cytosol] + H+ [cytosol] + Phosphate [cytosol] + Phosphatidylglycerophosphate (ditetradec-7-enoyl, n-C14:1) [periplasm] | several | - | WP_073370067.1 or WP_073371270.1 | -
PPA_1pp: Inorganic diphosphatase (one proton translocation) (periplasm) | H2O [cytosol] + Diphosphate [cytosol] → 2 Phosphate [cytosol] + H+ [periplasm] | several | 3.6.1.1 | WP_073368362.1 | -
PROt2rpp: L-proline reversible transport via proton symport (periplasm) | H+ [periplasm] + L-Proline [periplasm] ⇌ H+ [cytosol] + L-Proline [cytosol] | several | - | - | -
PROt4pp: Na+/Proline-L symporter (periplasm) | Sodium [periplasm] + L-Proline [periplasm] → Sodium [cytosol] + L-Proline [cytosol] | several | - | WP_073371594.1 | -
PTRCabcpp: Putrescine transport via ABC system (periplasm) | ATP [cytosol] + H2O [cytosol] + Putrescine [periplasm] → ADP [cytosol] + H+ [cytosol] + Phosphate [cytosol] + Putrescine [cytosol] | several | 3.6.3.31 | WP_073370133.1 | -
RMNtpp: L-rhamnose transport via proton symport (periplasm) | H+ [periplasm] + L-Rhamnose [periplasm] → H+ [cytosol] + L-Rhamnose [cytosol] | several | - | WP_073369043.1 | -
TARTRDtpp: D Tartrate facilitated transport periplasm | D-tartrate [periplasm] ⇌ D-tartrate [cytosol] | several | - | - | -
THMDt2pp: Thymidine transport in via proton symport (periplasm) | H+ [periplasm] + Thymidine [periplasm] ⇌ H+ [cytosol] + Thymidine [cytosol] | several | - | WP_073371739.1 | -
URIt2pp: Uridine transport in via proton symport (periplasm) | H+ [periplasm] + Uridine [periplasm] ⇌ H+ [cytosol] + Uridine [cytosol] | several | - | WP_073371739.1 | -
XTSNt2rpp: Xanthosine transport via proton symport (periplasm) | H+ [periplasm] + Xanthosine [periplasm] ⇌ H+ [cytosol] + Xanthosine [cytosol] | several | - | WP_073371739.1 | -
XYLt2pp: D-xylose transport in via proton symport (periplasm) | H+ [periplasm] + D-Xylose [periplasm] → H+ [cytosol] + D-Xylose [cytosol] | several | - | WP_073368706.1 or WP_073369115.1 | -
ASO4rt2rpp: Arsenate reversible transport via symport (periplasm) | H+ [periplasm] + Arsenate [periplasm] ⇌ Arsenate [cytosol] + H+ [cytosol] | several | - | WP_073368923.1 | -
ASO4t4pp: Arsenate transporter via sodium antiport (periplasm) | Arsenate [cytosol] + Sodium [periplasm] → Sodium [cytosol] + Arsenate [periplasm] | several | - | WP_073371337.1 | -
CYSabcpp: L-cysteine uptake via ABC system (periplasm) | ATP [cytosol] + H2O [cytosol] + L-Cysteine [periplasm] → ADP [cytosol] + L-Cysteine [cytosol] + H+ [cytosol] + Phosphate [cytosol] | several | 3.6.3.21 | - | -
CYStpp: L-cysteine export via facilitated transport | L-Cysteine [cytosol] → L-Cysteine [periplasm] | several | - | WP_073367349.1 | -
INDOLEt2pp: Indole transport via proton symport, irreversible (periplasm) | H+ [cytosol] + Indole [cytosol] → H+ [periplasm] + Indole [periplasm] | several | - | WP_073367603.1 or WP_073371914.1 or (WP_073367601.1 and WP_073367603.1) | -
INDOLEt2rpp: Indole transport via proton symport, reversible (periplasm) | H+ [periplasm] + Indole [periplasm] ⇌ H+ [cytosol] + Indole [cytosol] | several | - | - | -